LOC_Os07g13260 targets (part 5 of 9)
Oryza sativa Japonica Group, PlantRegMap

Genes with the motif in their promoter, continued:
LOC_Os08g41700, LOC_Os05g14950, LOC_Os03g49490, LOC_Os01g63890, LOC_Os09g03180, LOC_Os03g15680, LOC_Os12g19680, LOC_Os05g43950, LOC_Os05g15140, LOC_Os03g30264, LOC_Os02g43130, LOC_Os02g33910, LOC_Os03g55180, ChrSy.fgenesh.gene.16, LOC_Os09g16260, LOC_Os08g41600, LOC_Os01g74250, LOC_Os12g07120, LOC_Os11g47220, LOC_Os03g13820, LOC_Os11g16520, LOC_Os04g42930, LOC_Os10g41330, LOC_Os11g07590, LOC_Os11g34850,
LOC_Os08g39970, LOC_Os01g07350, LOC_Os08g38980, LOC_Os07g32310, LOC_Os03g61249, LOC_Os11g43140, LOC_Os02g05120, LOC_Os07g05040, LOC_Os01g07600, LOC_Os12g22890, LOC_Os02g42300, LOC_Os10g39910, LOC_Os06g11140, LOC_Os11g01140, LOC_Os06g40650, LOC_Os10g30520, LOC_Os01g23180, LOC_Os02g55300, LOC_Os09g06190, LOC_Os02g34540, LOC_Os01g28850, LOC_Os01g32880, LOC_Os03g57310, LOC_Os12g01490, LOC_Os02g21040,
LOC_Os01g02020, LOC_Os05g36950, LOC_Os02g04320, LOC_Os02g19980, LOC_Os04g17160, LOC_Os02g16600, LOC_Os01g38260, LOC_Os04g53440, LOC_Os05g02370, LOC_Os04g08150, LOC_Os03g59990, LOC_Os01g01640, LOC_Os06g25010, LOC_Os03g28140, LOC_Os04g42270, LOC_Os10g31390, LOC_Os10g22300, LOC_Os06g41930, LOC_Os01g46340, LOC_Os12g14939, LOC_Os07g43950, LOC_Os01g07480, LOC_Os10g17910, LOC_Os08g44790, LOC_Os06g12210,
LOC_Os06g48520, LOC_Os05g10250, LOC_Os04g32690, LOC_Os04g25140, LOC_Os07g26860, LOC_Os01g14950, LOC_Os10g05780, LOC_Os04g22880, ChrSy.fgenesh.gene.25, LOC_Os02g43550, LOC_Os08g14420, LOC_Os02g19970, LOC_Os09g25810, LOC_Os03g03450, LOC_Os10g24070, LOC_Os07g10920, LOC_Os10g27470, LOC_Os05g35090, LOC_Os09g27110, LOC_Os04g49580, LOC_Os05g49130, LOC_Os11g13400, LOC_Os06g08800, LOC_Os12g12770, LOC_Os03g22130,
LOC_Os06g35150, LOC_Os02g56090, LOC_Os07g16520, LOC_Os08g35290, LOC_Os12g01140, LOC_Os08g27980, LOC_Os05g40020, LOC_Os04g20790, LOC_Os05g07270, LOC_Os08g35760, LOC_Os03g26990, LOC_Os09g32210, LOC_Os05g41080, LOC_Os04g28260, LOC_Os07g34780, LOC_Os02g14130, IRX14, LOC_Os11g09020, LOC_Os04g39000, LOC_Os09g16990, LOC_Os07g10420, LOC_Os10g11280, LOC_Os01g32310, LOC_Os03g01870, LOC_Os03g30300,
LOC_Os11g42540, LOC_Os03g44484, LOC_Os11g02670, LOC_Os01g61814, LOC_Os09g36460, LOC_Os11g33050, LOC_Os05g07626, LOC_Os09g32972, LOC_Os11g02590, LOC_Os12g08730, LOC_Os10g40824, LOC_Os06g14710, LOC_Os02g03460, LOC_Os10g31420, LOC_Os12g12120, LOC_Os01g32364, LOC_Os12g02040, LOC_Os09g27590, LOC_Os03g54980, LOC_Os05g15820, LOC_Os03g19900, LOC_Os12g37760, LOC_Os09g26650, LOC_Os02g09830, LOC_Os05g12310,
LOC_Os07g33660, LOC_Os03g14940, LOC_Os05g50490, LOC_Os06g40080, LOC_Os03g27990, LOC_Os06g50130, LOC_Os02g25230, LOC_Os07g01610, LOC_Os08g44350, LOC_Os12g04740, LOC_Os09g07510, LOC_Os05g50890, LOC_Os02g27950, LOC_Os02g11130, LOC_Os09g04230, LOC_Os12g23620, LOC_Os04g16070, LOC_Os04g12820, LOC_Os04g26470, LOC_Os01g63520, LOC_Os12g42280, LOC_Os02g18610, LOC_Os11g37210, LOC_Os06g27980, LOC_Os10g21234,
LOC_Os02g10680, LOC_Os11g06020, LOC_Os11g18870, LOC_Os04g56590, LOC_Os08g35390, LOC_Os05g40330, LOC_Os11g29900, LOC_Os07g48720, LOC_Os05g06490, LOC_Os04g58080, LOC_Os05g13360, LOC_Os07g42600, LOC_Os02g01900, LOC_Os03g20470, LOC_Os01g49090, LOC_Os08g18880, LOC_Os06g36970, LOC_Os10g42940, LOC_Os08g04640, LOC_Os05g06470, LOC_Os01g48740, LOC_Os10g05220, LOC_Os01g04660, LOC_Os05g40290, LOC_Os09g04430,
LOC_Os12g21870, LOC_Os02g02850, LOC_Os10g27240, LOC_Os03g63940, LOC_Os03g08480, LOC_Os01g12750, LOC_Os03g41750, LOC_Os11g47441, LOC_Os08g07810, LOC_Os12g39090, LOC_Os10g42500, LOC_Os05g40720, LOC_Os03g12236, LOC_Os02g24990, LOC_Os11g43180, LOC_Os06g51130, LOC_Os04g26950, LOC_Os04g39090, LOC_Os11g32550, LOC_Os09g32220, LOC_Os06g47400, LOC_Os12g09390, LOC_Os01g59030, LOC_Os02g53110, LOC_Os02g44235,
LOC_Os11g39320, LOC_Os05g30170, LOC_Os08g08270, LOC_Os08g40590, LOC_Os01g06230, LOC_Os05g26680, LOC_Os07g01280, LOC_Os06g24230, LOC_Os12g29730, LOC_Os08g44080, LOC_Os07g10650, LOC_Os01g53920, LOC_Os03g27480, LOC_Os05g28920, LOC_Os04g49600, LOC_Os12g13580, LOC_Os07g36430, LOC_Os01g58610, LOC_Os08g33540, LOC_Os10g29570, LOC_Os08g42220, LOC_Os01g23980, LOC_Os03g60820, LOC_Os10g21300, LOC_Os03g17910,
LOC_Os12g30040, LOC_Os05g15890, LOC_Os04g41890, LOC_Os03g13660, LOC_Os03g41800, LOC_Os03g46180, LOC_Os12g19420, LOC_Os04g53740, LOC_Os10g18150, LOC_Os10g38640, LOC_Os03g30470, LOC_Os06g46920, LOC_Os02g09490, LOC_Os12g32770, LOC_Os06g37610, LOC_Os11g15040, LOC_Os11g31140, LOC_Os01g51730, LOC_Os05g22500, LOC_Os03g32499, LOC_Os06g10470, LOC_Os12g02100, LOC_Os10g27460, LOC_Os04g31940, LOC_Os11g29050,
LOC_Os11g18630, LOC_Os01g01890, LOC_Os01g38490, LOC_Os03g06720, LOC_Os12g27110, LOC_Os03g18040, LOC_Os07g07780, LOC_Os07g41370, LOC_Os04g11690, LOC_Os03g08740, LOC_Os11g41830, LOC_Os11g36620, LOC_Os02g38190, LOC_Os07g23770, LOC_Os08g38140, LOC_Os11g39160, LOC_Os04g52990, LOC_Os12g07880, LOC_Os06g33590, LOC_Os07g45840, LOC_Os04g24010, LOC_Os04g41320, LOC_Os07g38370, LOC_Os05g33050, LOC_Os02g55950,
LOC_Os09g38710, LOC_Os12g23180, LOC_Os01g18920, LOC_Os04g48980, LOC_Os03g21990, LOC_Os11g18740, LOC_Os01g43040, LOC_Os12g03880, LOC_Os11g40930, LOC_Os04g35550, LOC_Os03g20560, LOC_Os10g12050, LOC_Os10g06900, LOC_Os12g07360, LOC_Os07g15070, LOC_Os02g03280, LOC_Os08g08410, LOC_Os07g10256, LOC_Os04g32110, LOC_Os12g39290, LOC_Os09g32270, LOC_Os05g20020, LOC_Os03g46340, LOC_Os07g38670, LOC_Os02g30740,
LOC_Os10g33250, LOC_Os02g57030, LOC_Os07g19580, LOC_Os02g48390, LOC_Os03g61360, LOC_Os11g09750, LOC_Os02g04130, LOC_Os06g38840, LOC_Os04g56490, LOC_Os05g27120, LOC_Os12g34270, LOC_Os04g45140, LOC_Os07g03170, LOC_Os01g32660, LOC_Os01g32964, LOC_Os04g39330, LOC_Os02g07628, LOC_Os04g43130, LOC_Os05g33550, LOC_Os04g21830, LOC_Os04g55510, LOC_Os01g62730, LOC_Os01g28280, LOC_Os07g18158, LOC_Os02g56750,
LOC_Os03g44600, LOC_Os02g58340, LOC_Os07g14720, LOC_Os05g35000, LOC_Os10g32100, LOC_Os05g07870, LOC_Os05g32474, LOC_Os04g41300, LOC_Os10g37340, LOC_Os12g05260, LOC_Os05g42080, LOC_Os01g55370, LOC_Os09g14400, LOC_Os05g45340, LOC_Os06g49880, LOC_Os12g16870, LOC_Os05g51610, LOC_Os03g03800, LOC_Os11g40080, LOC_Os02g54770, LOC_Os06g38740, LOC_Os07g18660, LOC_Os06g46350, LOC_Os02g26294, LOC_Os12g01170,
LOC_Os07g25490, LOC_Os12g07100, LOC_Os07g41694, LOC_Os08g01840, LOC_Os03g53500, LOC_Os06g41970, LOC_Os12g31270, LOC_Os03g56290, LOC_Os04g25550, LOC_Os05g03790, LOC_Os09g24650, LOC_Os10g11060, LOC_Os08g01270, LOC_Os05g10390, LOC_Os01g49410, LOC_Os04g22500, LOC_Os09g04880, LOC_Os06g19230, LOC_Os02g20690, LOC_Os06g02850, LOC_Os06g12460, LOC_Os07g12090, LOC_Os02g50600, LOC_Os11g43090, LOC_Os02g15550,
LOC_Os11g28300, LOC_Os04g23210, LOC_Os07g12990, LOC_Os06g34480, LOC_Os12g31110, LOC_Os07g33690, LOC_Os02g48350, LOC_Os03g50190, LOC_Os09g08700, LOC_Os06g36220, LOC_Os06g38600, LOC_Os02g55134, LOC_Os04g41660, LOC_Os02g54880, LOC_Os01g39020, LOC_Os10g06130, LOC_Os09g08525, LOC_Os06g35920, LOC_Os06g05480, LOC_Os01g51050, LOC_Os09g27850, LOC_Os08g26470, LOC_Os05g46240, LOC_Os01g02760, LOC_Os02g18070,
LOC_Os01g57310, LOC_Os01g42200, LOC_Os11g08200, LOC_Os03g14400, LOC_Os01g47680, LOC_Os10g21346, LOC_Os06g37420, LOC_Os12g10010, LOC_Os05g35980, LOC_Os11g17830, LOC_Os05g25450, LOC_Os07g18640, LOC_Os06g11410, LOC_Os12g12610, LOC_Os03g20750, LOC_Os04g29500, LOC_Os01g49930, LOC_Os02g35660, LOC_Os07g03368, LOC_Os05g01750, LOC_Os09g34200, LOC_Os02g33944, LOC_Os01g31800, LOC_Os07g40880, LOC_Os07g48690,
LOC_Os10g04250, LOC_Os06g50040, LOC_Os08g09140, LOC_Os03g13540, LOC_Os05g10480, LOC_Os05g29920, LOC_Os12g42440, LOC_Os08g16359, LOC_Os05g51754, LOC_Os04g24490, LOC_Os01g55860, LOC_Os04g11820, LOC_Os01g09570, LOC_Os07g44190, LOC_Os04g43890, LOC_Os01g47880, LOC_Os05g37640, LOC_Os05g31110, LOC_Os01g18570, LOC_Os07g26690, LOC_Os10g04460, LOC_Os08g42340, LOC_Os12g20240, LOC_Os06g43900, LOC_Os09g08290,
LOC_Os03g60720, LOC_Os04g55480, LOC_Os07g47350, LOC_Os02g42506, LOC_Os01g45820, LOC_Os12g34350, LOC_Os08g32980, LOC_Os09g04550, LOC_Os01g13080, LOC_Os12g12210, LOC_Os11g12770, LOC_Os09g18159, LOC_Os10g10960, LOC_Os02g37210, LOC_Os06g01810, LOC_Os01g24990, LOC_Os03g09280, LOC_Os06g38550, LOC_Os08g30210, LOC_Os08g42940, LOC_Os07g10495, LOC_Os05g37130, LOC_Os12g13260, LOC_Os04g21420, LOC_Os11g03720,
LOC_Os12g25340, LOC_Os04g46110, LOC_Os03g12860, LOC_Os11g47080, LOC_Os02g33670, LOC_Os06g23010, LOC_Os05g34870, LOC_Os06g01250, LOC_Os04g40970, LOC_Os06g40930, LOC_Os03g59780, LOC_Os12g10850, LOC_Os12g29330, LOC_Os05g49040, LOC_Os02g46490, LOC_Os08g33650, LOC_Os05g10720, LOC_Os02g07970, LOC_Os04g42770, LOC_Os02g21700, LOC_Os01g73160, LOC_Os04g17010, LOC_Os09g31470, LOC_Os04g08510, LOC_Os12g13150,
LOC_Os01g68140, LOC_Os08g09300, LOC_Os10g24800, LOC_Os03g42750, LOC_Os12g06620, LOC_Os01g74330, LOC_Os07g23690, LOC_Os05g37730, LOC_Os12g26044, LOC_Os08g43860, LOC_Os01g68060, LOC_Os09g04384, LOC_Os07g39580, LOC_Os11g11270, LOC_Os07g10460, LOC_Os09g13340, LOC_Os05g45770, LOC_Os12g01922, LOC_Os08g27840, LOC_Os01g23840, LOC_Os12g06180, LOC_Os08g24290, LOC_Os12g10840, LOC_Os04g31550, LOC_Os08g13920,
LOC_Os10g18490, LOC_Os02g39090, LOC_Os09g37210, LOC_Os07g13634, LOC_Os01g22140, LOC_Os04g10330, LOC_Os10g08580, LOC_Os11g37870, LOC_Os10g07998, LOC_Os04g47260, LOC_Os11g11730, LOC_Os05g14490, LOC_Os02g17070, LOC_Os07g49240, LOC_Os03g01500, LOC_Os10g25380, LOC_Os09g26260, LOC_Os05g08280, LOC_Os03g59680, LOC_Os07g39980, LOC_Os10g22890, LOC_Os10g34602, LOC_Os01g62620, LOC_Os01g39370, LOC_Os01g31300,
LOC_Os02g36414, LOC_Os07g02280, LOC_Os10g02750, LOC_Os03g11690, LOC_Os10g25570, LOC_Os03g25400, LOC_Os05g15150, LOC_Os03g10100, LOC_Os02g46770, LOC_Os05g41820, LOC_Os06g37560, LOC_Os08g22018, LOC_Os11g26220, LOC_Os07g02140, LOC_Os06g40800, LOC_Os04g58910, LOC_Os08g24946, LOC_Os11g37250, LOC_Os07g09630, LOC_Os11g01590, LOC_Os12g33250, LOC_Os04g53840, LOC_Os04g52640, LOC_Os01g41370, LOC_Os09g02550,
LOC_Os05g03870, LOC_Os02g53490, LOC_Os08g13770, LOC_Os10g29110, LOC_Os07g14810, LOC_Os06g13160, LOC_Os07g25450, LOC_Os10g28710, LOC_Os12g02130, LOC_Os05g32330, LOC_Os07g11670, LOC_Os06g03850, LOC_Os05g16510, LOC_Os02g24596, LOC_Os11g10550, LOC_Os10g13540, LOC_Os01g01070, LOC_Os03g52150, LOC_Os08g41010, LOC_Os12g38110, LOC_Os06g24570, LOC_Os02g44104, LOC_Os06g08220, LOC_Os06g45020, LOC_Os07g01310,
LOC_Os03g43410, LOC_Os10g34170, LOC_Os06g11330, LOC_Os06g29480, LOC_Os07g01580, LOC_Os10g09450, LOC_Os04g37660, RLK10, LOC_Os03g16550, LOC_Os08g25060, LOC_Os03g43309, LOC_Os11g35350, LOC_Os06g47280, LOC_Os08g13910, LOC_Os04g06830, LOC_Os09g09480, LOC_Os04g34040, LOC_Os02g51600, LOC_Os07g14620, LOC_Os06g40210, LOC_Os12g16190, LOC_Os07g18310, LOC_Os01g71130, LOC_Os01g26080, LOC_Os02g13060,
LOC_Os01g17150, LOC_Os05g13690, LOC_Os04g48850, LOC_Os04g52100, LOC_Os10g33430, LOC_Os11g42760, LOC_Os06g19250, LOC_Os07g46690, LOC_Os07g46750, LOC_Os09g13920, LOC_Os06g39718, LOC_Os07g02940, LOC_Os11g42170, LOC_Os07g06430, LOC_Os03g59840, LOC_Os10g37450, LOC_Os02g29180, LOC_Os01g53850, LOC_Os04g22080, LOC_Os01g01110, LOC_Os01g56580, LOC_Os01g18370, LOC_Os07g27770, LOC_Os08g03610, LOC_Os12g02280,
LOC_Os09g11820, LOC_Os05g50220, LOC_Os05g03299, LOC_Os07g09730, LOC_Os02g30390, LOC_Os06g16330, LOC_Os07g10070, LOC_Os01g21440, LOC_Os11g42850, LOC_Os05g26980, LOC_Os08g33150, LOC_Os10g21332, LOC_Os01g53350, LOC_Os07g04160, LOC_Os10g33104, LOC_Os07g32880, LOC_Os12g10784, LOC_Os01g73800, LOC_Os05g42110, LOC_Os05g22770, LOC_Os08g14660, LOC_Os06g30160, LOC_Os10g30180, LOC_Os05g35010, LOC_Os09g07670,
LOC_Os11g11600, LOC_Os05g32600, LOC_Os05g39640, LOC_Os03g31120, LOC_Os02g52590, LOC_Os08g11830, LOC_Os12g42570, LOC_Os01g11430, LOC_Os05g37900, LOC_Os07g40790, LOC_Os12g09330, LOC_Os04g32280, LOC_Os03g10400, LOC_Os02g18470, LOC_Os03g16430, LOC_Os01g60880, LOC_Os12g14120, LOC_Os01g66120, LOC_Os02g20340, LOC_Os03g63950, LOC_Os03g39860, LOC_Os12g38450, LOC_Os05g10870, LOC_Os05g30540, LOC_Os05g39730,
LOC_Os05g18810, LOC_Os06g06940, LOC_Os04g43916, LOC_Os04g54260, LOC_Os06g01370, LOC_Os03g51380, LOC_Os02g34780, LOC_Os06g27870, LOC_Os07g24660, LOC_Os02g56200, LOC_Os07g09980, LOC_Os02g24604, LOC_Os10g06730, LOC_Os06g30740, LOC_Os05g28800, LOC_Os12g16780, LOC_Os03g30860, LOC_Os08g02610, LOC_Os08g24410, LOC_Os05g24770, LOC_Os01g56330, LOC_Os05g03900, LOC_Os07g39020, LOC_Os09g32690, LOC_Os10g33770,
LOC_Os02g45980, LOC_Os11g44170, LOC_Os02g03620, LOC_Os04g47860, LOC_Os11g32759, LOC_Os08g12500, LOC_Os03g06220, LOC_Os01g62550, LOC_Os10g11940, LOC_Os04g33770, LOC_Os02g14000, LOC_Os07g31140, LOC_Os01g57964, LOC_Os12g42640, LOC_Os09g09460, LOC_Os02g19629, LOC_Os08g03560, LOC_Os05g05850, LOC_Os05g14430, LOC_Os08g23150, LOC_Os02g08530, LOC_Os02g22650, LOC_Os12g02290, LOC_Os12g31840, LOC_Os06g35165,
LOC_Os09g23780, LOC_Os12g08090, LOC_Os11g09780, LOC_Os01g43170, LOC_Os12g32790, LOC_Os06g42550, LOC_Os10g21060, LOC_Os02g58260, LOC_Os07g24060, LOC_Os11g10120, LOC_Os06g51084, LOC_Os03g59530, LOC_Os10g03360, LOC_Os03g37950, LOC_Os10g35160, LOC_Os03g24910, LOC_Os11g09590, LOC_Os10g33940, LOC_Os07g14760, LOC_Os04g56640, LOC_Os03g28330, LOC_Os12g28330, LOC_Os03g29360, LOC_Os12g34870, LOC_Os09g36580,
LOC_Os06g14530, LOC_Os08g19850, LOC_Os05g16970, LOC_Os04g52130, LOC_Os06g25190, LOC_Os06g14630, LOC_Os01g48580, LOC_Os11g41520, LOC_Os04g51310, LOC_Os11g47780, LOC_Os05g07640, LOC_Os04g29680, LOC_Os11g05430, LOC_Os06g34690, LOC_Os02g34160, LOC_Os02g24710, LOC_Os08g19160, LOC_Os11g44310, LOC_Os03g20530, LOC_Os12g08725, LOC_Os10g35300, LOC_Os12g07190, LOC_Os01g19770, LOC_Os12g09320, LOC_Os11g14180,
LOC_Os08g29990, LOC_Os02g54560, LOC_Os05g19954, LOC_Os05g10630, LOC_Os04g32980, LOC_Os09g24230, LOC_Os01g48140, LOC_Os03g31290, LOC_Os03g37090, LOC_Os01g10660, LOC_Os06g15520, LOC_Os07g48430, LOC_Os07g17810, LOC_Os11g33394, LOC_Os02g22700, LOC_Os01g70860, LOC_Os08g35690, LOC_Os06g11190, LOC_Os01g19730, LOC_Os05g19010, LOC_Os05g51910, LOC_Os06g42754, LOC_Os02g16630, LOC_Os06g30470, LOC_Os04g30540,
CPK23, LOC_Os01g26039, LOC_Os10g16640, LOC_Os12g23990, LOC_Os06g39040, LOC_Os12g12390, LOC_Os09g33790, LOC_Os10g38060, LOC_Os04g03600, LOC_Os03g56390, LOC_Os06g12050, LOC_Os03g29864, LOC_Os03g54860, LOC_Os01g59420, LOC_Os07g42560, LOC_Os02g36310, LOC_Os11g43760, LOC_Os01g25280, LOC_Os02g35010, LOC_Os09g24490, LOC_Os07g14160, LOC_Os02g42370, LOC_Os12g06250, LOC_Os05g40750, LOC_Os07g11490,
LOC_Os03g60130, LOC_Os08g24970, LOC_Os02g06530, LOC_Os03g01590, LOC_Os02g27220, LOC_Os05g29710, LOC_Os12g06450, LOC_Os03g08120, LOC_Os03g11200, LOC_Os04g06490, LOC_Os04g37630, LOC_Os02g28770, LOC_Os09g32910, LOC_Os04g09880, LOC_Os12g39620, LOC_Os11g47320, LOC_Os07g25010, LOC_Os07g33820, LOC_Os03g37900, LOC_Os02g27150, LOC_Os05g01040, LOC_Os06g45710, LOC_Os10g39560, LOC_Os08g15270, LOC_Os04g43922,
LOC_Os02g27340, LOC_Os12g09630, LOC_Os08g43300, LOC_Os08g02710, LOC_Os07g47060, LOC_Os11g27470, LOC_Os02g12690, LOC_Os01g46430, LOC_Os07g31300, LOC_Os01g38840, LOC_Os04g57150, LOC_Os11g20080, LOC_Os09g33890, LOC_Os04g09720, LOC_Os03g16610, LOC_Os12g07580, LOC_Os06g30750, LOC_Os04g23739, LOC_Os04g38570, LOC_Os10g01380, LOC_Os04g45980, LOC_Os02g57590, LOC_Os06g03760, LOC_Os06g14406, LOC_Os05g50600,
LOC_Os03g58480, LOC_Os01g33000, LOC_Os01g69980, LOC_Os08g38086, LOC_Os07g05690, LOC_Os03g17210, LOC_Os04g39770, LOC_Os06g44270, LOC_Os07g41360, LOC_Os11g06040, LOC_Os04g07260, LOC_Os04g29890, LOC_Os08g35000, LOC_Os04g19190, LOC_Os12g37750, LOC_Os08g22640, LOC_Os08g31228, LOC_Os04g30980, LOC_Os10g35500, LOC_Os02g09620, LOC_Os03g37490, LOC_Os07g46770, LOC_Os05g34550, LOC_Os11g41730, LOC_Os12g35660,
LOC_Os12g34102, LOC_Os07g07570, LOC_Os03g11780, LOC_Os05g40870, LOC_Os10g38780, LOC_Os02g55510, LOC_Os03g22210, LOC_Os10g01260, LOC_Os04g38960, LOC_Os04g36910, LOC_Os08g16310, LOC_Os02g04680, LOC_Os11g29180, LOC_Os04g08410, LOC_Os02g02550, LOC_Os06g37570, LOC_Os05g03150, 60SP0, LOC_Os04g48960, LOC_Os11g27520, LOC_Os01g54770, LOC_Os06g11240, LOC_Os11g37410, LOC_Os09g02284, LOC_Os04g16880,
LOC_Os11g03610, LOC_Os06g44580, LOC_Os06g27350, LOC_Os02g10794, LOC_Os02g13020, LOC_Os07g45360, LOC_Os08g39130, LOC_Os07g06860, LOC_Os11g29060, LOC_Os11g34350, LOC_Os07g35480, LOC_Os01g13420, LOC_Os09g09270, LOC_Os06g41560, LOC_Os09g37230, LOC_Os11g30410, LOC_Os03g27260, LOC_Os11g04850, LOC_Os06g33960, LOC_Os12g26700, LOC_Os05g33610, LOC_Os02g42134, LOC_Os02g56610, LOC_Os11g38700, LOC_Os03g56140,
LOC_Os07g16950, LOC_Os12g21470, LOC_Os08g39620, LOC_Os08g01530, LOC_Os07g31310, LOC_Os04g32540, LOC_Os07g41120, LOC_Os04g28530, LOC_Os04g34900, LOC_Os11g01510, LOC_Os12g19780, LOC_Os12g18950, LOC_Os08g15430, LOC_Os04g23290, LOC_Os12g38040, LOC_Os06g04920, LOC_Os09g16920, LOC_Os06g37790, LOC_Os03g17230, LOC_Os01g34900, LOC_Os09g29920, LOC_Os08g45060, LOC_Os11g32930, LOC_Os07g38990, LOC_Os01g25630,
LOC_Os03g02514, LOC_Os01g06090, LOC_Os05g49320, LOC_Os02g24598, LOC_Os03g16860, LOC_Os12g04210, LOC_Os01g54400, LOC_Os08g02360, LOC_Os06g10550, LOC_Os04g37450, LOC_Os12g29520, LOC_Os08g39560, LOC_Os10g36740, LOC_Os05g44960, LOC_Os07g37350, LOC_Os03g56120, LOC_Os04g52725, LOC_Os05g44400, LOC_Os02g09130, LOC_Os04g14100, LOC_Os06g39704, LOC_Os06g02600, LOC_Os11g34370, LOC_Os03g12280, LOC_Os04g03530,
LOC_Os07g28150, LOC_Os05g12560, LOC_Os08g39270, LOC_Os08g41320, LOC_Os11g44410, LOC_Os09g20720, LOC_Os03g42880, LOC_Os06g36480, LOC_Os09g16910, LOC_Os02g17220, LOC_Os07g42800, LOC_Os03g55320, LOC_Os05g31254, LOC_Os03g55250, LOC_Os03g07570, LOC_Os11g12710, LOC_Os01g33440, LOC_Os05g02450, LOC_Os12g39660, LOC_Os12g01710, LOC_Os01g49050, LOC_Os06g28940, LOC_Os08g24500, LOC_Os06g43860, LOC_Os05g06160,
LOC_Os09g09944, LOC_Os04g56840, LOC_Os10g38670, LOC_Os11g28910, LOC_Os07g17240, LOC_Os06g07140, LOC_Os04g04190, LOC_Os11g42350, LOC_Os04g45665, LOC_Os08g07480, LOC_Os12g04680, LOC_Os02g24410, LOC_Os10g40640, LOC_Os05g07990, LOC_Os01g35640, LOC_Os02g21650, LOC_Os04g45960, LOC_Os12g01570, LOC_Os07g29530, LOC_Os08g38210, LOC_Os02g05030, LOC_Os03g39530, LOC_Os01g41970, LOC_Os04g40350, LOC_Os01g29640,
LOC_Os03g11060, LOC_Os05g33910, LOC_Os09g11400, LOC_Os04g02000, LOC_Os05g04070, LOC_Os03g07650, LOC_Os11g42440, LOC_Os11g35410, LOC_Os01g58335, LOC_Os11g44810, LOC_Os09g14810, LOC_Os03g03880, LOC_Os01g40820, LOC_Os09g29110, LOC_Os07g23110, LOC_Os12g22860, LOC_Os07g41920, LOC_Os10g24900, LOC_Os04g55060, LOC_Os11g01830, LOC_Os08g43440, LOC_Os05g19390, LOC_Os08g20250, LOC_Os12g42550, LOC_Os11g24780,
LOC_Os05g33860, LOC_Os10g17620, LOC_Os02g28560, LOC_Os03g14700, LOC_Os07g39620, LOC_Os01g22480, LOC_Os07g25110, LOC_Os10g17320, LOC_Os08g44290, LOC_Os07g46860, LOC_Os08g34720, LOC_Os06g28820, LOC_Os06g32260, LOC_Os06g09790, LOC_Os09g02729, LOC_Os01g08240, LOC_Os04g46300, LOC_Os03g58710, LOC_Os11g20100, LOC_Os05g03330, LOC_Os10g02509, LOC_Os08g43010, LOC_Os07g47250, LOC_Os11g17330, LOC_Os10g28450,
LOC_Os04g36859, LOC_Os08g41530, LOC_Os02g32120, LOC_Os12g42430, LOC_Os01g16230, LOC_Os07g32250, LOC_Os06g22450, LOC_Os09g08920, LOC_Os03g48471, LOC_Os01g48190, LOC_Os01g02240, LOC_Os01g69130, LOC_Os03g36370, LOC_Os05g27800, LOC_Os12g17100, LOC_Os06g28960, LOC_Os07g33780, LOC_Os02g03680, LOC_Os06g01620, LOC_Os08g07550, LOC_Os09g32968, LOC_Os01g46360, LOC_Os02g13370, LOC_Os05g01060, LOC_Os08g18760,
LOC_Os09g37880, LOC_Os04g17669, LOC_Os11g33360, LOC_Os02g32190, LOC_Os05g35890, LOC_Os08g33400, ChrUn.fgenesh.gene.25, LOC_Os01g29000, LOC_Os01g42540, LOC_Os02g36130, LOC_Os08g44070, LOC_Os11g16990, LOC_Os02g46030, LOC_Os10g04010, LOC_Os05g42390, LOC_Os02g43180, LOC_Os04g24230, LOC_Os09g39020, LOC_Os01g07250, LOC_Os11g08100, LOC_Os10g33204, LOC_Os04g12950, LOC_Os04g08330, LOC_Os10g26145, LOC_Os06g14980,
LOC_Os12g06240, LOC_Os06g43120, LOC_Os11g03130, LOC_Os04g41900, LOC_Os06g02460, LOC_Os02g53550, LOC_Os09g19930, LOC_Os02g15220, LOC_Os04g27730, LOC_Os01g33260, LOC_Os04g18200, LOC_Os04g49780, LOC_Os07g32200, LOC_Os02g10440, LOC_Os04g39210, LOC_Os01g47740, LOC_Os11g12050, LOC_Os08g27420, LOC_Os01g55910, LOC_Os07g43370, LOC_Os04g42889, LOC_Os07g27500, LOC_Os12g44140, LOC_Os04g20774, LOC_Os08g29520,
LOC_Os02g44642, LOC_Os01g70400, LOC_Os01g57920, LOC_Os08g04840, LOC_Os01g63180, LOC_Os02g24628, LOC_Os04g17880, LOC_Os03g44230, LOC_Os08g13330, LOC_Os06g35300, LOC_Os01g70820, LOC_Os03g29690, LOC_Os06g01770, LOC_Os02g32180, LOC_Os06g11308, LOC_Os09g29050, LOC_Os06g14379, LOC_Os05g14080, LOC_Os08g44470, LOC_Os02g36360, LOC_Os04g36630, LOC_Os08g34190, LOC_Os01g63854, LOC_Os02g10710, LOC_Os01g73530,
LOC_Os06g06240, LOC_Os10g38216, LOC_Os01g07880, LOC_Os11g34230, LOC_Os08g42710, LOC_Os12g42420, LOC_Os12g04590, LOC_Os05g24080, LOC_Os09g23360, LOC_Os05g48930, LOC_Os05g24780, LOC_Os03g41130, LOC_Os07g02860, LOC_Os08g42210, LOC_Os02g55350, LOC_Os05g18670, LOC_Os03g51490, LOC_Os01g41640, LOC_Os06g17080, LOC_Os01g04110, LOC_Os07g24030, LOC_Os10g07248, LOC_Os10g08250, LOC_Os11g04894, LOC_Os05g11470,
LOC_Os08g39340, LOC_Os06g48650, LOC_Os11g02360, LOC_Os05g03320, LOC_Os08g38710, LOC_Os01g24950, LOC_Os04g20910, LOC_Os02g05620, LOC_Os05g04670, LOC_Os01g48150, LOC_Os07g02110, LOC_Os01g36460, LOC_Os05g49780, LOC_Os04g34976, LOC_Os01g20206, LOC_Os03g38230, LOC_Os01g31900, LOC_Os09g38640, LOC_Os04g35420, LOC_Os05g29990, LOC_Os01g58048, LOC_Os03g22390, LOC_Os06g25650, LOC_Os09g15980, LOC_Os03g18380,
LOC_Os02g50270, LOC_Os10g25040, LOC_Os05g39110, LOC_Os05g11290, LOC_Os10g36030, LOC_Os01g34620, LOC_Os10g03240, LOC_Os03g18520, LOC_Os09g03620, LOC_Os12g10100, LOC_Os02g03630, LOC_Os10g05500, LOC_Os03g04830, LOC_Os04g41330, LOC_Os08g21170, LOC_Os08g39490, LOC_Os08g01850, LOC_Os02g41900, LOC_Os04g36710, LOC_Os03g50090, LOC_Os09g13450, LOC_Os11g08460, LOC_Os10g02740, LOC_Os03g41790, LOC_Os07g40630,
LOC_Os01g17170, LOC_Os06g49830, LOC_Os05g04320, LOC_Os07g26940, LOC_Os01g44970, LOC_Os04g54930, LOC_Os01g59140, LOC_Os04g44470, LOC_Os01g48770, LOC_Os03g43710, LOC_Os03g28420, LOC_Os04g50184, LOC_Os04g01460, LOC_Os01g29050, LOC_Os08g40790, LOC_Os01g12860, LOC_Os03g33384, LOC_Os01g27710, LOC_Os07g48260, LOC_Os09g39720, LOC_Os05g38560, LOC_Os01g05310, LOC_Os02g51330, LOC_Os08g21190, LOC_Os07g14740,
LOC_Os02g57610, LOC_Os03g11310, LOC_Os10g30390, LOC_Os11g07680, LOC_Os12g04595, LOC_Os02g02120, LOC_Os06g42800, LOC_Os01g42730, LOC_Os07g06970, LOC_Os01g55350, LOC_Os01g38000, LOC_Os08g27380, LOC_Os05g31744, LOC_Os02g49160, LOC_Os11g17970, LOC_Os09g29890, LOC_Os08g01310, LOC_Os06g09800, LOC_Os12g25409, LOC_Os01g16100, LOC_Os02g40400, LOC_Os06g04250, LOC_Os10g35330, LOC_Os01g55030, LOC_Os06g15840,
LOC_Os07g16590, LOC_Os12g32760, LOC_Os09g24190, LOC_Os09g18050, LOC_Os06g25200, LOC_Os12g28730, LOC_Os01g51390, LOC_Os01g08360, LOC_Os10g17454, LOC_Os07g15950, LOC_Os02g34930, LOC_Os02g02210, LOC_Os05g19350, LOC_Os05g07680, LOC_Os10g32720, LOC_Os04g34000, LOC_Os11g07916, LOC_Os04g30830, LOC_Os06g10100, LOC_Os07g31510, LOC_Os01g69220, LOC_Os02g42406, LOC_Os04g50196, LOC_Os06g14210, LOC_Os01g67960,
LOC_Os01g72150, LOC_Os10g37650, LOC_Os04g40180, LOC_Os05g33060, LOC_Os03g08690, LOC_Os10g22330, LOC_Os07g28380, LOC_Os01g73930, LOC_Os01g15990, LOC_Os05g45430, LOC_Os10g01450, LOC_Os01g15480, LOC_Os09g37760, LOC_Os11g03310, LOC_Os07g45410, LOC_Os03g46770, LOC_Os08g01290, LOC_Os05g06980, LOC_Os10g30500, LOC_Os08g29180, LOC_Os10g41670, LOC_Os01g59430, LOC_Os01g49830, LOC_Os12g43550, LOC_Os12g43520,
LOC_Os03g61740, LOC_Os03g11874, LOC_Os08g38400, LOC_Os12g39970, LOC_Os09g38550, LOC_Os07g47130, LOC_Os07g43020, LOC_Os02g57780, LOC_Os08g15030, LOC_Os02g50460, LOC_Os07g44310, LOC_Os08g31820, LOC_Os11g12160, LOC_Os06g43500, LOC_Os12g23720, LOC_Os01g05660, LOC_Os01g17010, LOC_Os10g14050, LOC_Os11g36940, LOC_Os05g01450, LOC_Os05g05950, LOC_Os06g36090, LOC_Os02g35140, LOC_Os07g30320, LOC_Os05g27730,
LOC_Os02g02610, LOC_Os02g21820, LOC_Os10g11830, LOC_Os11g11940, LOC_Os02g37800, LOC_Os12g42284, LOC_Os04g42150, LOC_Os05g03339, LOC_Os02g55860, LOC_Os09g08420, LOC_Os10g26690, LOC_Os01g24460, LOC_Os11g02270, LOC_Os06g34120, LOC_Os07g33850, LOC_Os10g36870, LOC_Os03g58080, LOC_Os04g34270, LOC_Os04g34940, LOC_Os10g04890, LOC_Os04g26300, LOC_Os05g14690, LOC_Os01g37825, LOC_Os12g44130, LOC_Os08g10730,
LOC_Os12g32940, LOC_Os02g09270, LOC_Os02g15750, LOC_Os05g09370, LOC_Os05g44260, LOC_Os06g03800, LOC_Os05g30490, LOC_Os05g41400, LOC_Os11g19010, LOC_Os06g36780, LOC_Os04g48530, LOC_Os09g27650, LOC_Os04g14150, LOC_Os03g40210, LOC_Os08g19210, LOC_Os03g09140, LOC_Os01g74200, LOC_Os11g44140, LOC_Os04g41460, LOC_Os12g40680, LOC_Os01g57942, LOC_Os11g05580, LOC_Os04g49290, LOC_Os08g43880, LOC_Os04g04060,
LOC_Os03g50710, LOC_Os11g41290, LOC_Os04g21600, LOC_Os07g28440, LOC_Os01g34320, LOC_Os10g02240, LOC_Os06g20410, LOC_Os02g55400, LOC_Os09g36140, LOC_Os04g10980, LOC_Os03g50270, LOC_Os01g18620, LOC_Os01g18950, LOC_Os11g46060, LOC_Os03g64390, LOC_Os09g18380, LOC_Os04g16734, LOC_Os03g01360, LOC_Os03g53220, LOC_Os05g04630, LOC_Os10g02410, LOC_Os10g05430, LOC_Os07g42324, LOC_Os08g33870, LOC_Os06g09190
